# Lipid metabolism > fatty acid biosynthesis > mitochondrial fatty acid synthase (mtFAS) system > malonyl-CoA synthetase (mtMCS)

Organism: Cardamine hirsuta
Source: MapMan bin assignment (PLAZA 5.0)

Genes assigned to this bin (1):
- CARHR091330

Identifier: 5.1.5.3
Parent bin: Lipid metabolism > fatty acid biosynthesis > mitochondrial fatty acid synthase (mtFAS) system
